Purine nucleoside salvage in Quadrisphaera granulorum

Class: Purine metabolism. Proteins placed by automatic annotation (unreviewed entries).

Member: purine-nucleoside phosphorylase (EC 2.4.2.1). Genes: BXY45_11722 (A0A316A711)
  a purine 2'-deoxy-D-ribonucleoside + phosphate = a purine nucleobase + 2-deoxy-alpha-D-ribose 1-phosphate [RHEA:36431]
